Glutathione metabolism - Paenibacillus riograndensis
KEGG pathway pri00480
Organism: Paenibacillus riograndensis (Prokaryotes > Bacteria > Bacilli > Paenibacillus)
Derived from the reference map by orthology, which does not show that the pathway is active here.
Class: Metabolism > Metabolism of other amino acids

[Reactions]
Glutathione => Glutathione disulfide. Hydrogen peroxide + 2 Glutathione <=> Glutathione disulfide + 2 H2O (R00274, EC 1.11.1.9). Catalysed by glutathione peroxidase: bsaA (PRIO_1455).
Cys-Gly => Glycine + L-Cysteine. Cys-Gly + H2O <=> L-Cysteine + Glycine (R00899, EC 3.4.11.1). Catalysed by leucyl aminopeptidase: pepA (PRIO_1601).
R-S-Cysteinylglycine => S-Substituted L-cysteine + Glycine. R-S-Cysteinylglycine + H2O <=> S-Substituted L-cysteine + Glycine (R04951, EC 3.4.11.1). Catalysed by leucyl aminopeptidase: pepA.
NADP+ => NADPH. Isocitrate + NADP+ <=> 2-Oxoglutarate + CO2 + NADPH + H+ (R00267, EC 1.1.1.42). Catalysed by isocitrate dehydrogenase: icd (PRIO_2347).
NADP+ => NADPH. 6-Phospho-D-gluconate + NADP+ <=> D-Ribulose 5-phosphate + CO2 + NADPH + H+ (R01528, EC 1.1.1.44). Catalysed by 6-phosphogluconate dehydrogenase: yqeC1 (PRIO_0156), yqjI1 (PRIO_0967), yqjI3 (PRIO_2870), yqeC3 (PRIO_3939).
NADP+ => NADPH. beta-D-Glucose 6-phosphate + NADP+ <=> D-Glucono-1,5-lactone 6-phosphate + NADPH + H+ (R02736, EC 1.1.1.363, 1.1.1.49). Catalysed by glucose-6-phosphate 1-dehydrogenase: zwf1 (PRIO_0965), zwf3 (PRIO_3940), zwf5 (PRIO_5771).
Putrescine => Spermidine. S-Adenosylmethioninamine + Putrescine <=> 5'-Methylthioadenosine + Spermidine (R01920, EC 2.5.1.16). Catalysed by spermidine synthase: PRIO_1040.
Cadaverine => Aminopropylcadaverine. S-Adenosylmethioninamine + Cadaverine <=> 5'-Methylthioadenosine + Aminopropylcadaverine (R08359, EC 2.5.1.16). Catalysed by spermidine synthase: PRIO_1040.
